A KEGG organism pathway
Organism: Arcobacter cloacae (Prokaryotes > Bacteria > Campylobacterota > Arcobacter)
Genes are placed on KEGG's reference pathway by orthology. The organism may not use every step.

[Reaction sequence 1]
1) UMP <=> UDP. ATP + UMP <=> ADP + UDP (R00158, EC 2.7.4.22). Catalysed by uridylate kinase: pyrH (ACLO_0795).
2) UDP <=> UTP. ATP + UDP <=> ADP + UTP (R00156, EC 2.7.4.6). Catalysed by nucleoside-diphosphate kinase: ndk (ACLO_0398).
3) UTP => CTP. ATP + UTP + Ammonia <=> ADP + Orthophosphate + CTP (R00571, EC 6.3.4.2). Catalysed by CTP synthase: pyrG (ACLO_2562). Alternatively: ATP + UTP + L-Glutamine + H2O <=> ADP + Orthophosphate + CTP + L-Glutamate (R00573, EC 6.3.4.2). Catalysed by CTP synthase: pyrG.
4) CTP <=> CDP. ATP + CDP <=> ADP + CTP (R00570, EC 2.7.4.6). Catalysed by nucleoside-diphosphate kinase: ndk.

[Reaction sequence 2]
1) ADP => dADP. dADP + Thioredoxin disulfide + H2O <=> Thioredoxin + ADP (R02017, EC 1.17.4.1). Catalysed by ribonucleoside-diphosphate reductase alpha chain: nrdA (ACLO_0012); ribonucleoside-diphosphate reductase beta chain: nrdB (ACLO_0013).
2) dADP => dATP. ATP + dADP <=> ADP + dATP (R01137, EC 2.7.4.6). Catalysed by nucleoside-diphosphate kinase: ndk.
3) New starting compound: GDP => dGDP. dGDP + Thioredoxin disulfide + H2O <=> GDP + Thioredoxin (R02019, EC 1.17.4.1). Catalysed by ribonucleoside-diphosphate reductase alpha chain: nrdA; ribonucleoside-diphosphate reductase beta chain: nrdB.
4) dGDP => dGTP. ATP + dGDP <=> ADP + dGTP (R01857, EC 2.7.4.6). Catalysed by nucleoside-diphosphate kinase: ndk.
5) New starting compound: CDP => dCDP. dCDP + Thioredoxin disulfide + H2O <=> Thioredoxin + CDP (R02024, EC 1.17.4.1). Catalysed by ribonucleoside-diphosphate reductase alpha chain: nrdA; ribonucleoside-diphosphate reductase beta chain: nrdB.
6) dCDP <=> dCTP. ATP + dCDP <=> ADP + dCTP (R02326, EC 2.7.4.6). Catalysed by nucleoside-diphosphate kinase: ndk.
7) New starting compound: UDP => dUDP. dUDP + Thioredoxin disulfide + H2O <=> Thioredoxin + UDP (R02018, EC 1.17.4.1). Catalysed by ribonucleoside-diphosphate reductase alpha chain: nrdA; ribonucleoside-diphosphate reductase beta chain: nrdB.
8) dUDP <=> dUTP. ATP + dUDP <=> ADP + dUTP (R02331, EC 2.7.4.6). Catalysed by nucleoside-diphosphate kinase: ndk.

[Reaction sequence 3]
1) L-Glutamine => Carbamoyl phosphate. 2 ATP + L-Glutamine + HCO3- + H2O <=> 2 ADP + Orthophosphate + L-Glutamate + Carbamoyl phosphate (R00575, EC 6.3.5.5). Catalysed by carbamoyl-phosphate synthase large subunit: carB (ACLO_1483); carbamoyl-phosphate synthase small subunit: carA (ACLO_0118).
2) Carbamoyl phosphate => N-Carbamoyl-L-aspartate. Carbamoyl phosphate + L-Aspartate <=> Orthophosphate + N-Carbamoyl-L-aspartate (R01397, EC 2.1.3.2). Catalysed by aspartate carbamoyltransferase catalytic subunit: pyrB (ACLO_0387).
3) N-Carbamoyl-L-aspartate <=> (S)-Dihydroorotate. (S)-Dihydroorotate + H2O <=> N-Carbamoyl-L-aspartate (R01993, EC 3.5.2.3). Catalysed by dihydroorotase: pyrC (ACLO_0328), ACLO_1749.
4) (S)-Dihydroorotate <=> Orotate. (S)-Dihydroorotate + Quinone <=> Orotate + Hydroquinone (R01868, EC 1.3.5.2). Catalysed by dihydroorotate dehydrogenase: pyrD (ACLO_0972).
5) Orotate + 5-Phospho-alpha-D-ribose 1-diphosphate <=> Orotidine 5'-phosphate. Orotidine 5'-phosphate + Diphosphate <=> Orotate + 5-Phospho-alpha-D-ribose 1-diphosphate (R01870, EC 2.4.2.10). Catalysed by orotate phosphoribosyltransferase: pyrE (ACLO_2585).
6) Orotidine 5'-phosphate => UMP. Orotidine 5'-phosphate <=> UMP + CO2 (R00965, EC 4.1.1.23). Catalysed by orotidine-5'-phosphate decarboxylase: pyrF (ACLO_2147).

[Reaction sequence 4 (genes listed for only part of it)]
1) UDP => dUDP. Reaction R02018 (nrdA, nrdB), as in step 7 of reaction sequence 2.
2) dUDP <=> dUTP. Reaction R02331 (ndk), as in step 8 of reaction sequence 2.
3) dUTP => dUMP. Reaction R02100. No gene is listed for this step.
4) dUMP => dTMP. 5,10-Methylenetetrahydrofolate + dUMP + NADPH + H+ <=> Tetrahydrofolate + dTMP + NADP+ (R06613, EC 2.1.1.148). Catalysed by thymidylate synthase (FAD): thy (ACLO_2655).
5) dTMP => dTDP. ATP + dTMP <=> ADP + dTDP (R02094, EC 2.7.4.9). Catalysed by dTMP kinase: tmk (ACLO_1071).
6) dTDP <=> dTTP. ATP + dTDP <=> ADP + dTTP (R02093, EC 2.7.4.6). Catalysed by nucleoside-diphosphate kinase: ndk.

[Further reactions]
* Uracil => UMP. UMP + Diphosphate <=> Uracil + 5-Phospho-alpha-D-ribose 1-diphosphate (R00966, EC 2.4.2.9). Catalysed by uracil phosphoribosyltransferase: upp (ACLO_0941).
* UMP => Uridine. UMP + H2O <=> Uridine + Orthophosphate (R00963, EC 3.1.3.5). Catalysed by 5'/3'-nucleotidase: umpG (ACLO_2570).
* Uridine <=> Uracil. Uridine + Orthophosphate <=> Uracil + alpha-D-Ribose 1-phosphate (R01876, EC 2.4.2.2). Catalysed by purine/pyrimidine-nucleoside phosphorylase: ACLO_0932, ACLO_1559.
* dUMP => dUDP. ATP + dUMP <=> ADP + dUDP (R02098, EC 2.7.4.9). Catalysed by dTMP kinase: tmk.
* dUMP => Deoxyuridine. dUMP + H2O <=> Deoxyuridine + Orthophosphate (R02102, EC 3.1.3.5). Catalysed by 5'/3'-nucleotidase: umpG.
* dTMP => Thymidine. dTMP + H2O <=> Thymidine + Orthophosphate (R01569, EC 3.1.3.5). Catalysed by 5'/3'-nucleotidase: umpG.
* Thymidine <=> Thymine + 2-Deoxy-D-ribose 1-phosphate. Thymidine + Orthophosphate <=> Thymine + 2-Deoxy-D-ribose 1-phosphate (R01570, EC 2.4.2.2). Catalysed by purine/pyrimidine-nucleoside phosphorylase: ACLO_0932, ACLO_1559.
* dTTP => dTMP. dTTP + H2O <=> dTMP + Diphosphate (R11323, EC 3.6.1.-). Catalysed by nucleoside triphosphate pyrophosphatase: maf (ACLO_2415).
* UTP => UMP. UTP + H2O <=> UMP + Diphosphate (R00662, EC 3.6.1.-). Catalysed by nucleoside triphosphate pyrophosphatase: maf; UTP pyrophosphatase: ACLO_0423.
* UTP => dUTP. UTP + Formate <=> dUTP + CO2 + H2O (R11635, EC 1.1.98.6). Catalysed by ribonucleoside-triphosphate reductase (formate): nrdD2 (ACLO_1273).
* CTP => CMP. CTP + H2O <=> CMP + Diphosphate (R00515, EC 3.6.1.-). Catalysed by nucleoside triphosphate pyrophosphatase: maf.
* Cytosine <=> Cytidine. Cytidine + Orthophosphate <=> Cytosine + alpha-D-Ribose 1-phosphate (R02296, EC 2.4.2.2). Catalysed by purine/pyrimidine-nucleoside phosphorylase: ACLO_0932, ACLO_1559.
* CMP => Cytidine. CMP + H2O <=> Cytidine + Orthophosphate (R00511, EC 3.1.3.5). Catalysed by 5'/3'-nucleotidase: umpG.
* dCMP => dUMP. dCMP + H2O <=> dUMP + Ammonia (R01663, EC 3.5.4.12). Catalysed by dCMP deaminase: ACLO_0036.
* dCMP => Deoxycytidine. dCMP + H2O <=> Deoxycytidine + Orthophosphate (R01664, EC 3.1.3.5). Catalysed by 5'/3'-nucleotidase: umpG.
* 2'-Deoxy-5-hydroxymethylcytidine-5'-diphosphate => 2'-Deoxy-5-hydroxymethylcytidine-5'-triphosphate. 2'-Deoxy-5-hydroxymethylcytidine-5'-diphosphate + ATP <=> 2'-Deoxy-5-hydroxymethylcytidine-5'-triphosphate + ADP (R00139, EC 2.7.4.6). Catalysed by nucleoside-diphosphate kinase: ndk.
* CTP => dCTP. CTP + Formate <=> dCTP + CO2 + H2O (R11636, EC 1.1.98.6). Catalysed by ribonucleoside-triphosphate reductase (formate): nrdD2.
* 2',3'-Cyclic UMP => 3'-UMP. 2',3'-Cyclic UMP + H2O <=> 3'-UMP (R03538, EC 3.1.4.16). Catalysed by 2',3'-cyclic-nucleotide 2'-phosphodiesterase: ACLO_0544.
* 3'-UMP => Uridine. 3'-UMP + H2O <=> Uridine + Orthophosphate (R01877, EC 3.1.3.6). Catalysed by 5'/3'-nucleotidase: umpG.
* 2',3'-Cyclic CMP => 3'-CMP. 2',3'-Cyclic CMP + H2O <=> 3'-CMP (R03929, EC 3.1.4.16). Catalysed by 2',3'-cyclic-nucleotide 2'-phosphodiesterase: ACLO_0544.
* 3'-CMP => Cytidine. 3'-CMP + H2O <=> Cytidine + Orthophosphate (R02370, EC 3.1.3.6). Catalysed by 5'/3'-nucleotidase: umpG.

Name of this pathway: Pyrimidine metabolism - Arcobacter cloacae
KEGG pathway aclo00240
Class: Metabolism > Nucleotide metabolism

[Modules complete in this genome]
* Pyrimidine ribonucleotide biosynthesis, UMP => UDP/UTP,CDP/CTP (M00052)
* Deoxyribonucleotide biosynthesis, ADP/GDP/CDP/UDP => dATP/dGTP/dCTP/dUTP (M00053)
